Clusters of the STRING functional association network
Organism: Klebsiella pneumoniae subsp. pneumoniae MGH 78578
Each line gives the genes, then the name.

KPN_00114, KPN_00115, aroP, KPN_00430, KPN_00431, KPN_00852, KPN_00853, nagZ, KPN_01201, lacY, lacZ, KPN_02389, KPN_02390, KPN_02398, bglX, KPN_03262, KPN_03280, yicI, yicJ, KPN_04203, melA, melB, KPN_04612, KPN_04721, KPN_04722 -> Glycosidase, and Lactose permease-like
KPN_00430, KPN_00431, KPN_00852, KPN_00853, nagZ, KPN_01201, lacZ, KPN_02389, KPN_02390, bglX, yicI, KPN_04203, melA, KPN_04612 -> Mixed, incl. Galactosidase activity, and Galactose mutarotase-like
KPN_00430, KPN_00431, lacZ, yicI, KPN_04203, melA, KPN_04612 -> Galactosidase activity
KPN_00852, KPN_00853, nagZ, KPN_01201, bglX -> Glycoside hydrolase, family 3, N-terminal, and Chitinase activity
KPN_00114, KPN_00115, aroP, lacY, KPN_02398, KPN_03262, KPN_03280, yicJ, melB, KPN_04721, KPN_04722 -> Lactose permease-like, and Glycosyl hydrolases family 43
KPN_02398, KPN_03262, yicJ, KPN_04721, KPN_04722 -> Lactose permease-like, and Xylanase activity
yghW, KPN_03421, yqhA, KPN_03423, KPN_03424, KPN_03427, ysgA -> Mixed, incl. Dienelactone hydrolase, and Response to lipid
KPN_00354, ybbN, KPN_01190, KPN_01805, gor -> Alkyl hydroperoxide reductase subunit C/ Thiol specific antioxidant, and Glutathione peroxidase
hcaT, KPN_02871, KPN_02872, yphG, yphA -> Mixed, incl. Nucleoside H+ symporter, and DoxX family
KPN_00515, KPN_01189, KPN_01861, KPN_01890, KPN_01891, KPN_01892, KPN_03247, KPN_03248, KPN_03251, KPN_03793, trxC-2, KPN_04716 -> Mixed, incl. LamB-type porin N-terminal domain, and Heme catabolic process
KPN_00515, KPN_01189, KPN_01861, trxC-2, KPN_04716 -> Mixed, incl. Heme catabolic process, and LamB-type porin N-terminal domain
araD, araA, araB, KPN_00618, KPN_00619, KPN_00620, ybdH, mtnK, mtnA, mtnB, KPN_00635, KPN_00636, mtnD, mtnC, aldA, xylB-2, KPN_02543, KPN_02546, KPN_02547, KPN_02548, fucO, fucA, fucI, fucK, fucU, fucR, araE, yhbL, KPN_03621, KPN_03622, xylB, xylA, yiiL, rhaD, rhaA, rhaB, rhaT, xylA-2 -> Mixed, incl. Pentose and glucuronate interconversions, and Amino acid salvage
araD, araA, araB, KPN_00635, KPN_00636, xylB-2, KPN_02543, KPN_02546, KPN_02547, KPN_02548, fucI, fucK, fucU, fucR, araE, xylB, xylA, yiiL, rhaD, rhaA, rhaB, rhaT, xylA-2 -> Mixed, incl. Carbohydrate kinase, FGGY, C-terminal, and Pentose metabolic process
araD, araA, araB, xylB-2, KPN_02543, fucI, fucK, fucU, fucR, araE, xylB, xylA, yiiL, rhaD, rhaA, rhaB, rhaT, xylA-2 -> Xylose metabolism, and Monosaccharide catabolic process
xylB-2, KPN_02543, xylB, xylA, xylA-2 -> Xylose metabolism
yiiL, rhaD, rhaA, rhaB, rhaT -> Rhamnose catabolic process, and Rhamnose metabolic process
KPN_00618, KPN_00619, KPN_00620, ybdH, mtnK, mtnA, mtnB, mtnD, mtnC, aldA, fucO, fucA -> Mixed, incl. Amino acid salvage, and Iron-containing alcohol dehydrogenase
mtnK, mtnA, mtnB, mtnD, mtnC -> Amino acid salvage
ycdW, KPN_01457, KPN_01459, KPN_01461, KPN_01462, KPN_01463, KPN_01464, KPN_01465, KPN_01466, ygbN, ygbM, ygbL, ygbK, ygbJ, ygbI, KPN_01687, KPN_02973, KPN_02974, KPN_02975, KPN_02978, KPN_02979, KPN_02980, garK, garK-2, garR, garL, tkrA -> Mixed, incl. Glyoxylate and dicarboxylate metabolism, and Class II aldolase/adducin N-terminal
KPN_01457, KPN_01459, KPN_01461, KPN_01462, KPN_01463, KPN_01464, KPN_01465, KPN_01466, KPN_02973, KPN_02974, KPN_02975, KPN_02978, KPN_02979, KPN_02980 -> Mixed, incl. Actin binding, and Ectoine catabolic process
KPN_01461, KPN_01462, KPN_01463, KPN_01464, KPN_01465, KPN_01466 -> Mixed, incl. Ectoine catabolic process, and Acetylornithine deacetylase ArgE
KPN_02973, KPN_02974, KPN_02975, KPN_02978, KPN_02979 -> Mixed, incl. Actin binding, and Agmatinase-related
ycdW, ygbN, ygbM, ygbL, ygbK, ygbJ, ygbI, KPN_01687, garK, garK-2, garR, garL, tkrA -> Mixed, incl. 3-hydroxyisobutyrate dehydrogenase-like, NAD-binding domain, and Glycerate kinase
ycdW, KPN_01687, garK, garK-2, garR, garL, tkrA -> Mixed, incl. Galactarate catabolic process, and Glycerate kinase
ygbN, ygbM, ygbL, ygbK, ygbJ -> Mixed, incl. Four-carbon acid sugar kinase, N-terminal domain, and Citrate transporter
KPN_00508, KPN_00509, rbsA-2, KPN_00511, KPN_00596, KPN_00597, KPN_00598, KPN_00599, KPN_00600, KPN_00622, KPN_00623, KPN_00624, KPN_00625, KPN_00637, KPN_00638, KPN_00639, KPN_00640, KPN_00641, KPN_01727, KPN_01728, KPN_01730, KPN_01731, KPN_01732, KPN_01733, KPN_01734, KPN_02245, araH, araG, araF, mglC, mglA, mglB, xylF, xylG, xylH, xylR, rbsD, rbsA, rbsC, rbsB, rbsK, rbsR, KPN_04207, KPN_04208, KPN_04209, KPN_04210, KPN_04486, KPN_04487, KPN_04488, rbsA-3, ytfQ, ytfR, ytfT, yjfF, KPN_04753, KPN_04754, KPN_04755, KPN_04756 -> Mixed, incl. ABC transporter, permease, and Periplasmic binding protein
KPN_00508, KPN_00509, rbsA-2, KPN_00511, KPN_00596, KPN_00597, KPN_00598, KPN_00599, KPN_00600, KPN_00622, KPN_00623, KPN_00624, KPN_00625, KPN_00637, KPN_00638, KPN_00639, KPN_00640, KPN_00641, KPN_02245, araH, araG, araF, mglC, mglA, mglB, xylF, xylG, xylH, xylR, rbsD, rbsA, rbsC, rbsB, rbsK, rbsR, KPN_04207, KPN_04208, KPN_04209, KPN_04210, KPN_04486, KPN_04487, KPN_04488, rbsA-3, ytfQ, ytfR, ytfT, yjfF, KPN_04753, KPN_04754, KPN_04755, KPN_04756 -> Mixed, incl. ABC transporter, permease, and Periplasmic binding protein
KPN_00509, rbsA-2, KPN_00511, KPN_00622, KPN_00623, KPN_00624, KPN_00625, KPN_00637, KPN_00638, KPN_00639, KPN_00640, KPN_00641, KPN_02245, araH, araG, araF, mglC, mglA, mglB, xylF, xylG, xylH, xylR, rbsD, rbsA, rbsC, rbsB, rbsK, rbsR, KPN_04207, KPN_04208, KPN_04209, KPN_04210, KPN_04486, KPN_04487, KPN_04488, rbsA-3, ytfQ, ytfR, ytfT, yjfF, KPN_04753, KPN_04754, KPN_04755, KPN_04756 -> Mixed, incl. ABC transporter, permease, and Periplasmic binding protein
KPN_00509, rbsA-2, KPN_00511, KPN_00637, KPN_00638, KPN_00639, KPN_00640, KPN_00641, KPN_02245, araH, araG, araF, mglC, mglA, mglB, rbsD, rbsA, rbsC, rbsB, rbsK, rbsR, KPN_04207, KPN_04208, KPN_04209, KPN_04210, KPN_04486, KPN_04487, KPN_04488, rbsA-3, ytfQ, ytfR, ytfT, yjfF, KPN_04753, KPN_04754, KPN_04755, KPN_04756 -> Mixed, incl. ABC transporter, permease, and Periplasmic binding protein
KPN_00509, rbsA-2, KPN_00511, KPN_00637, KPN_00638, KPN_00639, KPN_00640, KPN_00641, KPN_02245, mglC, mglA, mglB, KPN_04207, KPN_04208, KPN_04209, KPN_04210, ytfQ, ytfR, ytfT, yjfF, KPN_04753, KPN_04754, KPN_04755, KPN_04756 -> ABC transporter, permease, and Periplasmic binding protein
KPN_00509, rbsA-2, KPN_00511, KPN_00637, KPN_00638, KPN_00639, KPN_00640, KPN_00641, KPN_02245, mglC, mglA, mglB, ytfQ, ytfR, ytfT, yjfF -> Periplasmic binding protein, and ABC transporter, permease
KPN_00509, rbsA-2, KPN_00511, KPN_02245, mglC, mglA, mglB -> Mixed, incl. Periplasmic binding protein, and ABC-type carbohydrate transporter activity
KPN_00637, KPN_00638, KPN_00639, KPN_00640, KPN_00641 -> pfkB family carbohydrate kinase, and Branched-chain amino acid transport system / permease component
KPN_04207, KPN_04208, KPN_04209, KPN_04210, KPN_04753, KPN_04754, KPN_04755, KPN_04756 -> Autoinducer AI-2 transmembrane transport, and ABC transporter, permease
polB, rnhB, rnhA, dinB, sbcC, sbcD, xseB, uvrB, dinI, mfd, KPN_01183, KPN_01184, topB, ydjQ, topA, umuD, umuC-2, ydbK, yebG, uvrC, gyrA, hda, xseA, recN, recX, recA, mutS, xni, recJ, xerD, parC, parE, yicF, gyrB, recF, dnaN, dnaA, polA, rep, uvrD, recQ, lexA, uvrA, mutL, sms -> Mixed, incl. SOS response, and Topoisomerase
polB, rnhB, rnhA, dinB, sbcC, sbcD, xseB, uvrB, mfd, topB, ydjQ, topA, ydbK, uvrC, gyrA, hda, xseA, recX, mutS, xni, recJ, xerD, parC, parE, yicF, gyrB, recF, dnaN, dnaA, polA, rep, uvrD, recQ, uvrA, mutL, sms -> Mixed, incl. Nucleotide excision repair, and Topoisomerase
rbsD, rbsA, rbsC, rbsB, rbsK, rbsR -> Mixed, incl. RbsD-like superfamily, and Ribokinase
polB, rnhB, rnhA, dinB, sbcC, sbcD, xseB, uvrB, mfd, topB, ydjQ, topA, ydbK, uvrC, xseA, recX, mutS, xni, recJ, xerD, yicF, dnaN, polA, rep, uvrD, recQ, uvrA, mutL, sms -> Mixed, incl. Nucleotide excision repair, and Exonuclease
polB, rnhB, rnhA, dinB, sbcC, sbcD, topB, topA, ydbK, mutS, xni, yicF, dnaN, polA, recQ, mutL -> Mixed, incl. DNA-directed DNA polymerase, and DNA repair complex
KPN_00596, KPN_00597, KPN_00598, KPN_00599, KPN_00600 -> Mixed, incl. PD-(D/E)XK nuclease transposase sub-family, and Periplasmic binding protein domain
